Organism: Saccharolobus solfataricus P2. Proteins placed by automatic annotation (unreviewed entries).

Member: 5,8-dihydroxy-2-naphthoate synthase (EC 4.1.99.29). Genes: mqnD (SSO2229, Q97WI7)
  cyclic dehypoxanthinylfutalosinate = 1,4-dihydroxy-6-naphthoate + dihydroxyacetone [RHEA:33087]

Pathway: menaquinone biosynthesis (quinol/quinone metabolism) in Saccharolobus solfataricus P2.
